# Cysteine and methionine metabolism - Singulisphaera acidiphila
KEGG pathway saci00270
Organism: Singulisphaera acidiphila (Prokaryotes > Bacteria > Planctomycetota > Singulisphaera)
Projected from a reference pathway through KEGG orthologs, so not all of it need apply to this organism.
Class: Metabolism > Amino acid metabolism

Cysteine and methionine are sulfur-containing amino acids. Cysteine is synthesized from serine through different pathways in different organism groups. In bacteria and plants, cysteine is converted from serine (via acetylserine) by transfer of hydrogen sulfide. In animals, methionine-derived homocysteine is used as sulfur source and its condensation product with serine (cystathionine) is converted to cysteine. Cysteine is metabolized to pyruvate in multiple routes. Methionine is an essential amino acid, which animals cannot synthesize. In bacteria and plants, methionine is synthesized from aspartate. S-Adenosylmethionine (SAM), synthesized from methionine and ATP, is a methyl group donor in many important transfer reactions including DNA methylation for regulation of gene expression. SAM may also be used to regenerate methionine in the methionine salvage pathway.

Cysteine biosynthesis, serine => cysteine (module M00021, complete in this genome)
Step 1: L-Serine <=> O-Acetyl-L-serine. L-Serine + Acetyl-CoA <=> O-Acetyl-L-serine + CoA (R00586, EC 2.3.1.30). Catalysed by serine O-acetyltransferase: Sinac_6197.
Step 2: O-Acetyl-L-serine + Hydrogen sulfide => L-Cysteine. O-Acetyl-L-serine + Hydrogen sulfide <=> L-Cysteine + Acetate (R00897, EC 2.5.1.47). Catalysed by cysteine synthase: Sinac_2591, Sinac_2318.

Cysteine biosynthesis, homocysteine + serine => cysteine (module M00338, complete in this genome)
Step 1: L-Serine + L-Homocysteine => L-Cystathionine. L-Serine + L-Homocysteine <=> L-Cystathionine + H2O (R01290, EC 4.2.1.22). Catalysed by cystathionine beta-synthase: Sinac_7195.
Step 2: L-Cystathionine <=> L-Cysteine. L-Cystathionine + H2O <=> L-Cysteine + Ammonia + 2-Oxobutanoate (R01001, EC 4.4.1.1). Catalysed by cystathionine gamma-lyase: Sinac_7194.

Methionine biosynthesis, aspartate => homoserine => methionine (module M00017, partly present)
Step 1: L-Aspartate => 4-Phospho-L-aspartate. ATP + L-Aspartate <=> ADP + 4-Phospho-L-aspartate (R00480, EC 2.7.2.4). Catalysed by aspartate kinase: Sinac_5942.
Step 2: 4-Phospho-L-aspartate => L-Aspartate 4-semialdehyde. L-Aspartate 4-semialdehyde + Orthophosphate + NADP+ <=> 4-Phospho-L-aspartate + NADPH + H+ (R02291, EC 1.2.1.11). Catalysed by aspartate-semialdehyde dehydrogenase: Sinac_3064.
Step 3: L-Aspartate 4-semialdehyde <=> L-Homoserine. L-Homoserine + NAD+ <=> L-Aspartate 4-semialdehyde + NADH + H+ (R01773, EC 1.1.1.3). Catalysed by homoserine dehydrogenase: Sinac_5944. Alternatively: L-Homoserine + NADP+ <=> L-Aspartate 4-semialdehyde + NADPH + H+ (R01775, EC 1.1.1.3). Catalysed by homoserine dehydrogenase: Sinac_5944.
Step 4: L-Homoserine <=> O-Succinyl-L-homoserine. Reaction R01777. No gene is listed for this step.
Step 5: O-Succinyl-L-homoserine => L-Cystathionine. O-Succinyl-L-homoserine + L-Cysteine <=> L-Cystathionine + Succinate (R03260, EC 2.5.1.48). Catalysed by cystathionine gamma-synthase: Sinac_0075.
Step 6: From the product of step 3: L-Homoserine => O-Phospho-L-homoserine. Reaction R01771. No gene is listed for this step.
Step 7: O-Phospho-L-homoserine => L-Cystathionine. Reaction R13363. No gene is listed for this step.
Step 8: L-Cystathionine => L-Homocysteine. Reaction R01286. No gene is listed for this step.
Step 9: L-Homocysteine => L-Methionine. 5-Methyltetrahydrofolate + L-Homocysteine <=> Tetrahydrofolate + L-Methionine (R00946, EC 2.1.1.13). Catalysed by 5-methyltetrahydrofolate--homocysteine methyltransferase: Sinac_2642, Sinac_6405. Alternatively: 5-Methyltetrahydropteroyltri-L-glutamate + L-Homocysteine <=> Tetrahydropteroyltri-L-glutamate + L-Methionine (R04405, EC 2.1.1.14). Catalysed by 5-methyltetrahydropteroyltriglutamate--homocysteine methyltransferase: Sinac_0899, Sinac_5686.

Methionine degradation (module M00035, partly present)
Step 1: L-Methionine => S-Adenosyl-L-methionine. Orthophosphate + Diphosphate + S-Adenosyl-L-methionine <=> ATP + L-Methionine + H2O (R00177, EC 2.5.1.6). Catalysed by S-adenosylmethionine synthetase: Sinac_0567.
Step 2: S-Adenosyl-L-methionine => S-Adenosyl-L-homocysteine. Reaction R04858. No gene is listed for this step.
Step 3: S-Adenosyl-L-homocysteine => L-Homocysteine. S-Adenosyl-L-homocysteine + H2O <=> Adenosine + L-Homocysteine (R00192, EC 3.13.2.1). Catalysed by adenosylhomocysteinase: Sinac_1569, Sinac_4084.
Step 4: L-Serine + L-Homocysteine => L-Cystathionine. Reaction R01290 (Sinac_7195), as in step 1 of module M00338.

Further reactions
* 5'-Methylthioadenosine => 5-Methylthio-D-ribose. 5'-Methylthioadenosine + H2O <=> Adenine + 5-Methylthio-D-ribose (R01401, EC 3.2.2.9). Catalysed by adenosylhomocysteine nucleosidase: Sinac_2969.
* S-Methyl-5-thio-D-ribose 1-phosphate <=> S-Methyl-5-thio-D-ribulose 1-phosphate (R04420, EC 5.3.1.23). Catalysed by methylthioribose-1-phosphate isomerase: Sinac_5114.
* S-Adenosyl-L-homocysteine => S-Ribosyl-L-homocysteine. S-Adenosyl-L-homocysteine + H2O <=> S-Ribosyl-L-homocysteine + Adenine (R00194, EC 3.2.2.9). Catalysed by adenosylhomocysteine nucleosidase: Sinac_2969.
* O-Acetyl-L-homoserine => L-Homocysteine. O-Acetyl-L-homoserine + Thiosulfate + Thioredoxin + H+ <=> L-Homocysteine + Sulfite + Thioredoxin disulfide + Acetate (R02026). Catalysed by cystathionine gamma-synthase: Sinac_0075.
* O-Acetyl-L-homoserine => L-Cystathionine. O-Acetyl-L-homoserine + L-Cysteine <=> L-Cystathionine + Acetate (R03217, EC 2.5.1.48). Catalysed by cystathionine gamma-synthase: Sinac_0075.
* O-Succinyl-L-homoserine => 2-Oxobutanoate. O-Succinyl-L-homoserine + H2O <=> 2-Oxobutanoate + Succinate + Ammonia (R00999, EC 2.5.1.48). Catalysed by cystathionine gamma-synthase: Sinac_0075.
* 2-Oxobutanoate <=> (S)-2-Aminobutanoate. (S)-2-Aminobutanoate + 2-Oxoglutarate <=> 2-Oxobutanoate + L-Glutamate (R10991, EC 2.6.1.42). Catalysed by branched-chain amino acid aminotransferase: Sinac_5243, Sinac_5020.
* O-Succinyl-L-homoserine => L-Homocysteine. O-Succinyl-L-homoserine + Hydrogen sulfide <=> L-Homocysteine + Succinate (R01288, EC 2.5.1.48). Catalysed by cystathionine gamma-synthase: Sinac_0075.
* L-Cysteine <=> Pyruvate. L-Cysteine + H2O <=> Hydrogen sulfide + Pyruvate + Ammonia (R00782, EC 4.4.1.1). Catalysed by cystathionine gamma-lyase: Sinac_7194.
* 3-Sulfino-L-alanine => 3-Sulfinylpyruvate. 3-Sulfino-L-alanine + 2-Oxoglutarate <=> 3-Sulfinylpyruvate + L-Glutamate (R02619, EC 2.6.1.1). Catalysed by aspartate aminotransferase: Sinac_1388.
* Mercaptopyruvate => 3-Mercaptolactate. 3-Mercaptolactate + NAD+ <=> Mercaptopyruvate + NADH + H+ (R03104, EC 1.1.1.27). Catalysed by L-lactate dehydrogenase: Sinac_1764.
* Mercaptopyruvate => Pyruvate. Mercaptopyruvate + Thioredoxin <=> Hydrogen sulfide + Pyruvate + Thioredoxin disulfide (R03105, EC 2.8.1.2). Catalysed by thiosulfate/3-mercaptopyruvate sulfurtransferase: Sinac_2729, Sinac_3833, Sinac_5287, Sinac_6821.
* L-Cysteine <=> Mercaptopyruvate. L-Cysteine + 2-Oxoglutarate <=> Mercaptopyruvate + Glutamate (R00896, EC 2.6.1.1). Catalysed by aspartate aminotransferase: Sinac_1388.
* L-Cysteate <=> 3-Sulfopyruvate. L-Cysteate + 2-Oxoglutarate <=> 3-Sulfopyruvate + L-Glutamate (R02433, EC 2.6.1.1). Catalysed by aspartate aminotransferase: Sinac_1388.
* L-Cystine => Thiocysteine. L-Cystine + H2O <=> Pyruvate + Ammonia + Thiocysteine (R02408, EC 4.4.1.1). Catalysed by cystathionine gamma-lyase: Sinac_7194.
* 3-Phosphonooxypyruvate <=> 3-Phospho-D-glycerate. 3-Phospho-D-glycerate + NAD+ <=> 3-Phosphonooxypyruvate + NADH + H+ (R01513, EC 1.1.1.95). Catalysed by D-3-phosphoglycerate dehydrogenase / 2-oxoglutarate reductase: Sinac_3166, Sinac_6245.
* O-Phospho-L-serine => L-Cysteine. O-Phospho-L-serine + Hydrogen sulfide <=> L-Cysteine + Orthophosphate (R07274, EC 2.5.1.47). Catalysed by cysteine synthase: Sinac_2591, Sinac_2318.
* (2R)-3-Sulfolactate <=> 3-Sulfopyruvate. (2R)-3-Sulfolactate + NAD+ <=> 3-Sulfopyruvate + NADH + H+ (R07136, EC 1.1.1.37). Catalysed by malate dehydrogenase: Sinac_1100.

Modules complete in this genome
* Cysteine biosynthesis, serine => cysteine (M00021)
* Cysteine biosynthesis, homocysteine + serine => cysteine (M00338)
